Protoheme biosynthesis in Bacteroides fragilis NCTC 9343

Class: Porphyrin-containing compound metabolism. Proteins placed by automatic annotation (unreviewed entries).

Member: coproporphyrinogen III oxidase (coproporphyrin-forming) (EC 1.3.3.15). Genes: BF9343_1900 (Q5LDX4)
  coproporphyrinogen III + 3 O2 = coproporphyrin III + 3 H2O2 [RHEA:43436]
